Reactions with no subsystem in Rhodothermus profundi DSM 22212
Subsystem of EMBL GEMs Rhodothermus profundi DSM 22212, a genome-scale metabolic model of Rhodothermus profundi DSM 22212. It holds 13 reactions and 11 genes.

- H+ + NADH + Ammonium + Pyruvate => L-Alanine + H2O + NAD+ in the cytosol. L-alanine dehydrogenase (EC 1.4.1.1), encoded by WP_072716463.1.
- 0.000215957 10-Formyltetrahydrofolate + 0.497466 L-Alanine + 0.000215957 S-Adenosyl-L-methionine + 0.286451 L-Arginine + 0.233442 L-Asparagine + 0.233442 L-Aspartate + 52.4155 ATP + 0.00504062 Calcium + 0.00504062 Chloride + 0.000557809 CoA + 9.68419e-05 Co2+ + 0.129292 CTP + 0.000686609 Cu2+ + 0.0886878 L-Cysteine + 0.0253397 DATP + 0.0261638 DCTP + 0.0261638 DGTP + 0.0253397 DTTP + 0.000215957 FAD + 0.00650293 Fe2+ + 0.00756142 Fe3+ + 0.254849 L-Glutamine + 0.254849 L-Glutamate + 0.59329 Glycine + 0.208303 GTP + 47.0666 H2O + 0.0917461 L-Histidine + 0.281354 L-Isoleucine + 0.189029 Potassium + 0.436303 L-Leucine + 0.332324 L-Lysine + 0.148832 L-Methionine + 0.00840103 Magnesium + 0.000215957 5,10-Methylenetetrahydrofolate + 0.000669178 Mn2+ + 9.68419e-05 Menaquinol 8 + 0.00177318 NAD+ + 0.000432883 NADP+ + 0.179414 L-Phenylalanine + 0.214074 L-Proline + 0.000215957 Pyridoxal 5'-phosphate + 0.000215957 Riboflavin + 0.208977 L-Serine + 0.004201 Sulfate + 0.000215957 5,6,7,8-Tetrahydrofolate + 0.000215957 Thiamine diphosphate + 0.245675 L-Threonine + 0.0550478 L-Tryptophan + 0.133541 L-Tyrosine + 0.0968419 Undecaprenyl-diphospho-N-acetylmuramoyl-(N-acetylglucosamine)-L-ala-D-glu-meso-2,6-diaminopimeloyl-D-ala-D-ala + 0.139553 UTP + 0.409798 L-Valine + 0.000330231 Zinc => 52.2462 ADP + 52.2462 H+ + 52.242 Phosphate + 0.749462 Diphosphate in the cytosol. Biomass reaction, no gene assigned.
- O-Acetyl-L-serine + Thiosulfate => Acetate + S-Sulfo-L-cysteine in the cytosol. CYSS2 (EC 2.5.1.47), encoded by WP_072715779.1.
- L-Homocysteine + L-Serine => H2O + L Cystathionine in the cytosol. Cystathionine b synthase, no gene assigned.
- H2O + L Cystathionine => 2-Oxobutanoate + L-Cysteine + Ammonium in the cytosol. Cystathionine g lyase, encoded by WP_072715771.1.
- (S)-3-Hydroxydodecanoyl-CoA <=> H2O + Trans Dodec 2 enoyl CoA in the cytosol. 3 hydroxyacyl CoA dehydratase  3 hydroxydodecanoyl CoA, encoded by WP_072714315.1 or WP_072716490.1.
- Acetoacetyl-CoA + H+ + NADH <=> NAD+ + S 3 Hydroxybutyryl CoA in the cytosol. 3 hydroxyacyl CoA dehydrogenase  acetoacetyl CoA, encoded by WP_072714504.1 or WP_072715807.1.
- S 3 Hydroxybutyryl CoA <=> Crotonoyl-CoA + H2O in the cytosol. 3 hydroxyacyl CoA dehydratase  3 hydroxybutanoyl CoA, encoded by WP_072714315.1 or WP_072716490.1.
- Acetoacetyl-CoA + Acetyl-CoA + H2O => CoA + H+ + Hydroxymethylglutaryl CoA in the cytosol. Hydroxymethylglutaryl CoA synthase (ir) (EC 2.3.3.10), no gene assigned.
- 5-Formamido-1-(5-phospho-D-ribosyl)imidazole-4-carboxamide => H2O + IMP in the cytosol. IMP cyclohydrolase (EC 3.5.4.10), encoded by WP_072713959.1.
- (S)-2-Acetolactate + H+ + NADPH => (R)-2,3-Dihydroxy-3-methylbutanoate + NADP+ in the cytosol. Acetohydroxy acid isomeroreductase (EC 1.1.1.86), encoded by WP_072714870.1.
- Nicotinate D-ribonucleotide + Diphosphate <=> H+ + Nicotinate + 5-Phospho-alpha-D-ribose 1-diphosphate in the cytosol. Nicotinate phosphoribosyltransferase, no gene assigned.
- 3-Phospho-D-glycerate <=> D-Glycerate 2-phosphate in the cytosol. Phosphoglycerate mutase (EC 5.4.2.12), encoded by WP_072714354.1 or WP_072716256.1.